A KEGG organism pathway
Organism: Fusobacterium hwasookii (Prokaryotes > Bacteria > Fusobacteriota > Fusobacterium)
Derived from the reference map by orthology, which does not show that the pathway is active here.

Reaction sequence 1 (genes listed for only part of it):
Step 1: D-Glyceraldehyde 3-phosphate + Pyruvate <=> 1-Deoxy-D-xylulose 5-phosphate. Pyruvate + D-Glyceraldehyde 3-phosphate <=> 1-Deoxy-D-xylulose 5-phosphate + CO2 (R05636, EC 2.2.1.7). Catalysed by 1-deoxy-D-xylulose-5-phosphate synthase: RN87_04455, RN87_09335.
Step 2: 1-Deoxy-D-xylulose 5-phosphate => 2-C-Methyl-D-erythritol 4-phosphate. 2-C-Methyl-D-erythritol 4-phosphate + NADP+ <=> 1-Deoxy-D-xylulose 5-phosphate + NADPH + H+ (R05688, EC 1.1.1.267). Catalysed by 1-deoxy-D-xylulose-5-phosphate reductoisomerase: RN87_10680.
Step 3: 2-C-Methyl-D-erythritol 4-phosphate => 4-(Cytidine 5'-diphospho)-2-C-methyl-D-erythritol. 2-C-Methyl-D-erythritol 4-phosphate + CTP <=> 4-(Cytidine 5'-diphospho)-2-C-methyl-D-erythritol + Diphosphate (R05633, EC 2.7.7.60). Catalysed by 2-C-methyl-D-erythritol 4-phosphate cytidylyltransferase: RN87_03890.
Step 4: 4-(Cytidine 5'-diphospho)-2-C-methyl-D-erythritol => 2-Phospho-4-(cytidine 5'-diphospho)-2-C-methyl-D-erythritol. 4-(Cytidine 5'-diphospho)-2-C-methyl-D-erythritol + ATP <=> 2-Phospho-4-(cytidine 5'-diphospho)-2-C-methyl-D-erythritol + ADP (R05634, EC 2.7.1.148). Catalysed by 4-diphosphocytidyl-2-C-methyl-D-erythritol kinase: RN87_02135.
Step 5: 2-Phospho-4-(cytidine 5'-diphospho)-2-C-methyl-D-erythritol => 2-C-Methyl-D-erythritol 2,4-cyclodiphosphate. 2-Phospho-4-(cytidine 5'-diphospho)-2-C-methyl-D-erythritol <=> 2-C-Methyl-D-erythritol 2,4-cyclodiphosphate + CMP (R05637, EC 4.6.1.12). Catalysed by 2-C-methyl-D-erythritol 2,4-cyclodiphosphate synthase: RN87_03145.
Step 6: 2-C-Methyl-D-erythritol 2,4-cyclodiphosphate => 1-Hydroxy-2-methyl-2-butenyl 4-diphosphate. 2-C-Methyl-D-erythritol 2,4-cyclodiphosphate + 2 Reduced ferredoxin <=> 1-Hydroxy-2-methyl-2-butenyl 4-diphosphate + H2O + 2 Oxidized ferredoxin (R08689, EC 1.17.7.1). Catalysed by (E)-4-hydroxy-3-methylbut-2-enyl-diphosphate synthase: RN87_05420. Alternatively: 1-Hydroxy-2-methyl-2-butenyl 4-diphosphate + H2O + Oxidized flavodoxin <=> 2-C-Methyl-D-erythritol 2,4-cyclodiphosphate + Reduced flavodoxin (R10859, EC 1.17.7.3). Catalysed by (E)-4-hydroxy-3-methylbut-2-enyl-diphosphate synthase: RN87_05420.
Step 7: 1-Hydroxy-2-methyl-2-butenyl 4-diphosphate => Isopentenyl diphosphate. Reaction R05884. No gene is listed for this step.
Step 8: Isopentenyl diphosphate <=> Dimethylallyl diphosphate. Reaction R01123. No gene is listed for this step.

Reaction sequence 2:
Step 1: Dimethylallyl diphosphate + Isopentenyl diphosphate => Geranyl diphosphate. Dimethylallyl diphosphate + Isopentenyl diphosphate <=> Diphosphate + Geranyl diphosphate (R01658, EC 2.5.1.1). Catalysed by geranylgeranyl diphosphate synthase, type II: RN87_10695.
Step 2: Geranyl diphosphate + Isopentenyl diphosphate => trans,trans-Farnesyl diphosphate. Geranyl diphosphate + Isopentenyl diphosphate <=> Diphosphate + trans,trans-Farnesyl diphosphate (R02003, EC 2.5.1.10). Catalysed by geranylgeranyl diphosphate synthase, type II: RN87_10695.
Step 3: trans,trans-Farnesyl diphosphate + Isopentenyl diphosphate => Geranylgeranyl diphosphate. trans,trans-Farnesyl diphosphate + Isopentenyl diphosphate <=> Diphosphate + Geranylgeranyl diphosphate (R02061, EC 2.5.1.29). Catalysed by geranylgeranyl diphosphate synthase, type II: RN87_10695.

Further reactions:
- Acetyl-CoA <=> Acetoacetyl-CoA. 2 Acetyl-CoA <=> CoA + Acetoacetyl-CoA (R00238, EC 2.3.1.9). Catalysed by acetyl-CoA C-acetyltransferase: RN87_05495.
- (S)-3-Hydroxy-3-methylglutaryl-CoA <=> (R)-Mevalonate. (R)-Mevalonate + CoA + 2 NAD+ <=> (S)-3-Hydroxy-3-methylglutaryl-CoA + 2 NADH + 2 H+ (R02081, EC 1.1.1.88). Catalysed by hydroxymethylglutaryl-CoA reductase: RN87_01695.
- trans,trans-Farnesyl diphosphate => di-trans,poly-cis-Undecaprenyl diphosphate. trans,trans-Farnesyl diphosphate + 8 Isopentenyl diphosphate <=> di-trans,poly-cis-Undecaprenyl diphosphate + 8 Diphosphate (R06447, EC 2.5.1.31). Catalysed by undecaprenyl diphosphate synthase: RN87_10690.

Name of this pathway: Terpenoid backbone biosynthesis - Fusobacterium hwasookii
KEGG pathway fhw00900
Class: Metabolism > Metabolism of terpenoids and polyketides

Terpenoids, also known as isoprenoids, are a large class of natural products consisting of isoprene (C5) units. There are two biosynthetic pathways, the mevalonate pathway and the non-mevalonate pathway or the MEP/DOXP pathway, for the terpenoid building blocks: isopentenyl diphosphate (IPP) and dimethylallyl diphosphate (DMAPP). The action of prenyltransferases then generates higher-order building blocks: geranyl diphosphate (GPP), farsenyl diphosphate (FPP), and geranylgeranyl diphosphate (GGPP), which are the precursors of monoterpenoids (C10), sesquiterpenoids (C15), and diterpenoids (C20), respectively. Condensation of these building blocks gives rise to the precursors of sterols (C30) and carotenoids (C40). The MEP/DOXP pathway is absent in higher animals and fungi, but in green plants the MEP/DOXP and mevalonate pathways co-exist in separate cellular compartments. The MEP/DOXP pathway, operating in the plastids, is responsible for the formation of essential oil monoterpenes and linalyl acetate, some sesquiterpenes, diterpenes, and carotenoids and phytol. The mevalonate pathway, operating in the cytosol, gives rise to triterpenes, sterols, and most sesquiterpenes.
